FMN biosynthesis in Lipingzhangella halophila

Class: Cofactor biosynthesis. Proteins placed by automatic annotation (unreviewed entries).

Sub-pathway: FMN from riboflavin (ATP route)
Step 1 of 1: riboflavin kinase (EC 2.7.1.26); FAD synthase (EC 2.7.7.2). Genes: F4561_004264 (A0A7W7RK46)
  riboflavin + ATP = FMN + ADP + H(+) [RHEA:14357]
  FMN + ATP + H(+) = FAD + diphosphate [RHEA:17237]
